Glycerol degradation via glycerol kinase pathway in Baryphthengus martii

Class: Polyol metabolism. Proteins placed by automatic annotation (unreviewed entries).

Other members. Genes: Gk (BARMAR_R09111, A0A7K9E4A9)
